# Steroid degradation - Klebsiella aerogenes KCTC 2190
KEGG pathway eae00984
Organism: Klebsiella aerogenes KCTC 2190 (Prokaryotes > Bacteria > Enterobacteria > Klebsiella)
The steps and any description are KEGG's general ones. This genome's genes are matched to them by orthology.
Class: Metabolism > Xenobiotics biodegradation and metabolism

[Reactions]
- 3-[(3aS,4S,5R,7aS)-5-Hydroxy-7a-methyl-1-oxooctahydro-1H-inden-4-yl]-3-oxopropanoyl-CoA => Acetyl-CoA + (3aS,4S,5R,7aS)-5-Hydroxy-7a-methyl-1-oxooctahydro-1H-indene-4-carboxyl-CoA. 3-[(3aS,4S,5R,7aS)-5-Hydroxy-7a-methyl-1-oxooctahydro-1H-inden-4-yl]-3-oxopropanoyl-CoA + CoA <=> (3aS,4S,5R,7aS)-5-Hydroxy-7a-methyl-1-oxooctahydro-1H-indene-4-carboxyl-CoA + Acetyl-CoA (R13479, EC 2.3.1.16). Catalysed by acetyl-CoA acyltransferase: fadA (EAE_08045), fadI (EAE_24670).
- 9-Carboxy-6-methyl-3,7-dioxononanoyl-CoA => Acetyl-CoA + 7-Carboxy-4-methyl-5-oxoheptanoyl-CoA. 9-Carboxy-6-methyl-3,7-dioxononanoyl-CoA + CoA <=> 7-Carboxy-4-methyl-5-oxoheptanoyl-CoA + Acetyl-CoA (R13483, EC 2.3.1.16). Catalysed by acetyl-CoA acyltransferase: fadA, fadI.
- 3,24-Dioxocholest-4-en-26-oyl-CoA => Propanoyl-CoA + 3-Oxochol-4-en-24-oyl-CoA. 3,24-Dioxocholest-4-en-26-oyl-CoA + CoA <=> 3-Oxochol-4-en-24-oyl-CoA + Propanoyl-CoA (R13467, EC 2.3.1.16). Catalysed by acetyl-CoA acyltransferase: fadA, fadI.
- 3,22-Dioxochol-4-en-24-oyl-CoA => Acetyl-CoA + 3-Oxopregnene-20-carboxyl-CoA. 3,22-Dioxochol-4-en-24-oyl-CoA + CoA <=> 3-Oxopregnene-20-carboxyl-CoA + Acetyl-CoA (R13471, EC 2.3.1.16). Catalysed by acetyl-CoA acyltransferase: fadA, fadI.
